L-phenylalanine biosynthesis in Thermophilibacter immobilis

Class: Amino-acid biosynthesis. Proteins placed by automatic annotation (unreviewed entries).

Sub-pathway: phenylpyruvate from prephenate
Step 1 of 1: prephenate dehydratase (EC 4.2.1.51); chorismate mutase (EC 5.4.99.5). Genes: INP52_05515 (A0A7S7M8Q3)
  prephenate + H(+) = 3-phenylpyruvate + CO2 + H2O [RHEA:21648]
  chorismate = prephenate [RHEA:13897]
